Lysosome - Luteolibacter ambystomatis
KEGG pathway lamb04142
Organism: Luteolibacter ambystomatis (Prokaryotes > Bacteria > Verrucomicrobiota > Luteolibacter)
The steps and any description are KEGG's general ones. This genome's genes are matched to them by orthology.
Class: Cellular Processes > Transport and catabolism

[Genes]
- KBB96_08055: SUMF1/EgtB/PvdO family nonheme iron enzyme [K13444; EC 1.8.3.7]
- KBB96_10965: DUF1211 domain-containing protein [K24915]
- KBB96_10605: alpha-N-acetylglucosaminidase [K01205; EC 3.2.1.50]
- KBB96_15540: alpha-N-acetylglucosaminidase [K01205; EC 3.2.1.50]
- KBB96_19430: alpha-N-acetylglucosaminidase [K01205; EC 3.2.1.50]
- KBB96_01950: alpha-L-fucosidase [K01206; EC 3.2.1.51]
- KBB96_09505: alpha-L-fucosidase [K01206; EC 3.2.1.51]
- KBB96_09715: alpha-L-fucosidase [K01206; EC 3.2.1.51]
- KBB96_11900: alpha-L-fucosidase [K01206; EC 3.2.1.51]
- KBB96_20390: alpha-L-fucosidase [K01206; EC 3.2.1.51]
- KBB96_20425: alpha-L-fucosidase [K01206; EC 3.2.1.51]
- KBB96_07080: family 20 glycosylhydrolase [K12373; EC 3.2.1.52]
- KBB96_10775: beta-N-acetylhexosaminidase [K12373; EC 3.2.1.52]
- KBB96_12700: family 20 glycosylhydrolase [K12373; EC 3.2.1.52]
- KBB96_16395: beta-N-acetylhexosaminidase [K12373; EC 3.2.1.52]
- KBB96_18545: beta-N-acetylhexosaminidase [K12373; EC 3.2.1.52]
- KBB96_20335: beta-N-acetylhexosaminidase [K12373; EC 3.2.1.52]
- KBB96_20350: family 20 glycosylhydrolase [K12373; EC 3.2.1.52]
- KBB96_01540: exo-alpha-sialidase [K01186; EC 3.2.1.18]
- KBB96_12250: exo-alpha-sialidase [K01186; EC 3.2.1.18]
